N(7)-methylguanine-tRNA biosynthesis in Aspergillus steynii IBT 23096

Class: tRNA modification. Proteins placed by automatic annotation (unreviewed entries).

Member: tRNA (guanine(46)-N(7))-methyltransferase (EC 2.1.1.33). Genes: TRM8 (P170DRAFT_387627, A0A2I2G1J6)
  guanosine(46) in tRNA + S-adenosyl-L-methionine = N(7)-methylguanosine(46) in tRNA + S-adenosyl-L-homocysteine [RHEA:42708]
Other members. Genes: P170DRAFT_415994 (A0A2I2FWR6)
